S-adenosylmethioninamine biosynthesis in Veillonella tobetsuensis

Class: Amine and polyamine biosynthesis. Proteins placed by automatic annotation (unreviewed entries).

Sub-pathway: S-adenosylmethioninamine from S-adenosyl-L-methionine
Step 1 of 1: adenosylmethionine decarboxylase (EC 4.1.1.50). Genes: speD (PAGU1579_03990, A0A2S7ZS94)
  S-adenosyl-L-methionine + H(+) = S-adenosyl 3-(methylsulfanyl)propylamine + CO2 [RHEA:15981]
